# Cell cycle organisation > mitosis and meiosis > meiotic recombination > meiotic crossover > FANCM-MHF DNA remodeling complex > DNA translocase component FANCM

Organism: Oryza alta
Source: MapMan bin assignment (PLAZA 5.0)

Genes assigned to this bin (2):
- GWHGAZTO062867
- GWHGAZTO010724

Identifier: 13.3.5.5.4.1
Parent bin: Cell cycle organisation > mitosis and meiosis > meiotic recombination > meiotic crossover > FANCM-MHF DNA remodeling complex
